A KEGG organism pathway
Organism: Serratia sp. AS12 (Prokaryotes > Bacteria > Enterobacteria > Serratia)
Derived from the reference map by orthology, which does not show that the pathway is active here.

Reactions:
- L-Aspartate => 4-Phospho-L-aspartate. ATP + L-Aspartate <=> ADP + 4-Phospho-L-aspartate (R00480, EC 2.7.2.4). Catalysed by aspartate kinase: SerAS12_4582; bifunctional aspartokinase / homoserine dehydrogenase 1: SerAS12_0623; bifunctional aspartokinase / homoserine dehydrogenase 2: SerAS12_4882.
- Sulfate => Adenylyl sulfate. ATP + Sulfate <=> Diphosphate + Adenylyl sulfate (R00529, EC 2.7.7.4). Catalysed by sulfate adenylyltransferase subunit 1: SerAS12_0746; sulfate adenylyltransferase subunit 2: SerAS12_0745.
- Pyruvate + L-Aspartate 4-semialdehyde => (2S,4S)-4-Hydroxy-2,3,4,5-tetrahydrodipicolinate. L-Aspartate 4-semialdehyde + Pyruvate <=> (2S,4S)-4-Hydroxy-2,3,4,5-tetrahydrodipicolinate + H2O (R10147, EC 4.3.3.7). Catalysed by 4-hydroxy-tetrahydrodipicolinate synthase: SerAS12_2163, SerAS12_3703, SerAS12_4731.
- (2S,4S)-4-Hydroxy-2,3,4,5-tetrahydrodipicolinate => 2,3,4,5-Tetrahydrodipicolinate. 2,3,4,5-Tetrahydrodipicolinate + NAD+ + H2O <=> (2S,4S)-4-Hydroxy-2,3,4,5-tetrahydrodipicolinate + NADH + H+ (R04198, EC 1.17.1.8). Catalysed by 4-hydroxy-tetrahydrodipicolinate reductase: SerAS12_0646.
- (2S,4S)-4-Hydroxy-2,3,4,5-tetrahydrodipicolinate => 2,3,4,5-Tetrahydrodipicolinate. 2,3,4,5-Tetrahydrodipicolinate + NADP+ + H2O <=> (2S,4S)-4-Hydroxy-2,3,4,5-tetrahydrodipicolinate + NADPH + H+ (R04199, EC 1.17.1.8). Catalysed by 4-hydroxy-tetrahydrodipicolinate reductase: SerAS12_0646.
- Tabtoxinine-beta-lactam => N1-Acetyl-tabtoxinine-beta-lactam. Acetyl-CoA + Tabtoxinine-beta-lactam <=> CoA + N1-Acetyl-tabtoxinine-beta-lactam (R10893, EC 2.3.1.-). Catalysed by acetyltransferase: SerAS12_0226.

Other genes on the map:
- SerAS12_4741: aspartate-semialdehyde dehydrogenase [K00133; EC 1.2.1.11]

Compounds on the reference map, across all species:
S-Adenosyl-L-methionine; Pyruvate; L-Aspartate; Sulfate; L-Arginine; L-Serine; L-Tyrosine; L-Threonine; Adenylyl sulfate; L-Aspartate 4-semialdehyde; Isonocardicin A; 3-(4-Hydroxyphenyl)pyruvate; Nocardicin E; Nocardicin A; 4-Phospho-L-aspartate; (S)-4-Hydroxymandelate; 4-Hydroxyphenylglyoxylate; 2,3,4,5-Tetrahydrodipicolinate; N-Acetyl-L-2-amino-6-oxopimelate; L-4-Hydroxyphenylglycine; SQ 26180; Nocardicin C; Isonocardicin C; Nocardicin G; (2S,4S)-4-Hydroxy-2,3,4,5-tetrahydrodipicolinate; C20911; C20912; C20913; C20914; C20915; C20916; Tabtoxin; Tabtoxinine-beta-lactam; Isotabtoxin; Tabtoxinine-delta-lactam; N1-Acetyl-tabtoxinine-beta-lactam; Sulfazecin; MM 42842; 3alpha-Hydroxy-3-aminoacylmonobactamic acid

This pathway is Monobactam biosynthesis - Serratia sp. AS12.
KEGG pathway srs00261
Class: Metabolism > Biosynthesis of other secondary metabolites

Monobactams are beta-lactam antibiotics containing a monocyclic beta-lactam nucleus, which is structurally different from penicillin and cephalosporin core structures with another fused ring. This diagram shows biosynthesis of nocardicin A, a naturally occurring monobactam, via the pentapeptide formed by condensation of L-4-hydroxyphenylglycine (L-pHPG), L-arginine and L-serine. Other naturally occurring monobactams are also shown but the biosynthetic pathway is not yet fully characterized. Sulfazecin and other 3-aminomonobactamic acid derivatives are derived from serine or threonine, and tabtoxinine-beta-lactam is a phytotoxin. Aztreonam, a synthetic monobactam originally isolated as SQ 26,180 from Chromobacterium violaceum, is the first clinically used monobactam.

Related pathways:
- Alanine, aspartate and glutamate metabolism; Glycine, serine and threonine metabolism; Lysine biosynthesis; Phenylalanine, tyrosine and tryptophan biosynthesis
